# Cell wall organisation > pectin > modification and degradation > polygalacturonase activities > non-catalytic polygalacturonase regulator

Organism: Tripterygium wilfordii
Source: MapMan bin assignment (PLAZA 5.0)

Genes assigned to this bin (5):
TWI36G0148 TWI36G0220 TWI38G2246 TWI60G0342 TWI75G1028

Identifier: 21.3.5.1.4
Parent bin: Cell wall organisation > pectin > modification and degradation > polygalacturonase activities
